Organism: Alkalibacterium subtropicum. Proteins placed by automatic annotation (unreviewed entries).

Member: fructose-bisphosphatase (EC 3.1.3.11). Genes: fbp (SAMN04488102_10248, A0A1I1FCE0)
  beta-D-fructose 1,6-bisphosphate + H2O = beta-D-fructose 6-phosphate + phosphate [RHEA:11064]
Member: glucose-6-phosphate isomerase (EC 5.3.1.9). Genes: pgi (SAMN04488102_1042, A0A1I1HBV3)
  alpha-D-glucose 6-phosphate = beta-D-fructose 6-phosphate [RHEA:11816]
Member: triose-phosphate isomerase (EC 5.3.1.1). Genes: tpiA (SAMN04488102_10589, A0A1I1IF65)
  D-glyceraldehyde 3-phosphate = dihydroxyacetone phosphate [RHEA:18585]

Pathway: gluconeogenesis (carbohydrate biosynthesis) in Alkalibacterium subtropicum.
